Biosynthesis of various alkaloids - Pandoraea sputorum
KEGG pathway pspu00996
Organism: Pandoraea sputorum (Prokaryotes > Bacteria > Betaproteobacteria > Pandoraea)
Derived from the reference map by orthology, which does not show that the pathway is active here.
Only part of this genome's gene assignments is listed here.
Class: Metabolism > Biosynthesis of other secondary metabolites

Reactions:
- Feruloyl-CoA => 4-Hydroxy-3-methoxyphenyl-beta-hydroxypropanoyl-CoA. Feruloyl-CoA + H2O <=> 4-Hydroxy-3-methoxyphenyl-beta-hydroxypropanoyl-CoA (R05772, EC 4.1.2.61). Catalysed by feruloyl-CoA hydratase/lyase: NA29_22960.
- 4-Hydroxy-3-methoxyphenyl-beta-hydroxypropanoyl-CoA <=> 4-Hydroxy-3-methoxy-benzaldehyde + Acetyl-CoA (R05773, EC 4.1.2.61). Catalysed by feruloyl-CoA hydratase/lyase: NA29_22960.
